L-alanine degradation via transaminase pathway in Schistosoma japonicum

Class: Amino-acid degradation. Proteins placed by automatic annotation (unreviewed entries).

Sub-pathway: pyruvate from L-alanine
Step 1 of 1: alanine transaminase (EC 2.6.1.2). Genes: ALAAT2 (C1LGL3), Q5BSJ7, EWB00_004857 (A0A4Z2D3Z8)
  L-alanine + 2-oxoglutarate = pyruvate + L-glutamate [RHEA:19453]

Not placed at a step:
Other members. Genes: EWB00_000600 (A0A4Z2DII7)
